MapMan bin: Nutrient uptake > nitrogen assimilation
Species: Vaccinium macrocarpon
Database: MapMan bin assignment (PLAZA 5.0)
Identifier: 25.1
Parent bin: Nutrient uptake
Child terms with annotated genes: Nutrient uptake > nitrogen assimilation > systemic nitrogen signalling (5); Nutrient uptake > nitrogen assimilation > nitrate uptake system (10); Nutrient uptake > nitrogen assimilation > nitrate assimilation (2); Nutrient uptake > nitrogen assimilation > ammonium assimilation (5); Nutrient uptake > nitrogen assimilation > glutamate deamination (3); Nutrient uptake > nitrogen assimilation > aspartate aminotransferase (3)

Nutrient uptake > nitrogen assimilation > systemic nitrogen signalling (5):
vmacro04616, vmacro17939, vmacro00972, vmacro21382, vmacro14972

Nutrient uptake > nitrogen assimilation > nitrate uptake system (10):
vmacro01145 vmacro01146 vmacro10535 vmacro13495 vmacro13878 vmacro14094 vmacro16569 vmacro18273 vmacro19289 vmacro21058

Nutrient uptake > nitrogen assimilation > nitrate assimilation (2):
- vmacro02045
- vmacro12531

Nutrient uptake > nitrogen assimilation > ammonium assimilation (5):
vmacro06546, vmacro07800, vmacro07710, vmacro10115, vmacro06543

Nutrient uptake > nitrogen assimilation > glutamate deamination (3):
vmacro09140 vmacro09931 vmacro18821

Nutrient uptake > nitrogen assimilation > aspartate aminotransferase (3):
vmacro05147, vmacro11075, vmacro12385
